A KEGG organism pathway
Organism: Actinacidiphila reveromycinica (Prokaryotes > Bacteria > Actinomycetota > Actinacidiphila)
Projected from a reference pathway through KEGG orthologs, so not all of it need apply to this organism.

## Reaction sequence 1 (genes listed for only part of it)
1. Sulfur-carrier protein => Adenylyl-[sulfur-carrier protein]. Reaction R07459. No gene is listed for this step.
2. Adenylyl-[sulfur-carrier protein] => Thiocarboxy-[sulfur-carrier protein]. Reaction R07461. No gene is listed for this step.
3. New starting compound: Glycine => Iminoglycine. Glycine + Oxygen <=> Iminoglycine + Hydrogen peroxide (R07463, EC 1.4.3.19). Catalysed by glycine oxidase: RVR_2254.
4. 1-Deoxy-D-xylulose 5-phosphate + Iminoglycine + Thiocarboxy-[sulfur-carrier protein] => 2-[(2R,5Z)-2-Carboxy-4-methylthiazol-5(2H)-ylidene]ethyl phosphate. 1-Deoxy-D-xylulose 5-phosphate + Iminoglycine + Thiocarboxy-[sulfur-carrier protein] <=> 2-[(2R,5Z)-2-Carboxy-4-methylthiazol-5(2H)-ylidene]ethyl phosphate + Sulfur-carrier protein + 2 H2O (R10247, EC 2.8.1.10). Catalysed by thiazole synthase: RVR_2256.
5. 2-[(2R,5Z)-2-Carboxy-4-methylthiazol-5(2H)-ylidene]ethyl phosphate => 2-(2-Carboxy-4-methylthiazol-5-yl)ethyl phosphate. Reaction R09977. No gene is listed for this step.
6. New starting compound: Aminoimidazole ribotide => 4-Amino-2-methyl-5-(phosphooxymethyl)pyrimidine. Aminoimidazole ribotide + S-Adenosyl-L-methionine <=> 4-Amino-2-methyl-5-(phosphooxymethyl)pyrimidine + 5'-Deoxyadenosine + L-Methionine + Formate + CO (R03472, EC 4.1.99.17). Catalysed by phosphomethylpyrimidine synthase: RVR_4948.
7. 4-Amino-2-methyl-5-(phosphooxymethyl)pyrimidine => 4-Amino-5-hydroxymethyl-2-methylpyrimidine diphosphate. ATP + 4-Amino-2-methyl-5-(phosphooxymethyl)pyrimidine <=> ADP + 4-Amino-5-hydroxymethyl-2-methylpyrimidine diphosphate (R04509, EC 2.7.4.7). Catalysed by hydroxymethylpyrimidine/phosphomethylpyrimidine kinase: RVR_7485.
8. 4-Amino-5-hydroxymethyl-2-methylpyrimidine diphosphate + 2-(2-Carboxy-4-methylthiazol-5-yl)ethyl phosphate => Thiamin monophosphate. 4-Amino-5-hydroxymethyl-2-methylpyrimidine diphosphate + 2-(2-Carboxy-4-methylthiazol-5-yl)ethyl phosphate <=> Thiamin monophosphate + Diphosphate + CO2 (R10712, EC 2.5.1.3). Catalysed by thiamine-phosphate pyrophosphorylase: RVR_2249.
9. Thiamin monophosphate => Thiamin diphosphate. ATP + Thiamin monophosphate <=> ADP + Thiamin diphosphate (R00617, EC 2.7.4.16). Catalysed by thiamine-monophosphate kinase: RVR_7484.

## Reaction sequence 2 (genes listed for only part of it)
1. 5-(2-Hydroxyethyl)-4-methylthiazole => 4-Methyl-5-(2-phosphooxyethyl)thiazole. Reaction R04448. No gene is listed for this step.
2. New starting compound: 4-Amino-5-hydroxymethyl-2-methylpyrimidine => 4-Amino-2-methyl-5-(phosphooxymethyl)pyrimidine. ATP + 4-Amino-5-hydroxymethyl-2-methylpyrimidine <=> ADP + 4-Amino-2-methyl-5-(phosphooxymethyl)pyrimidine (R03471, EC 2.7.1.49). Catalysed by hydroxymethylpyrimidine/phosphomethylpyrimidine kinase: RVR_7485.
3. 4-Amino-2-methyl-5-(phosphooxymethyl)pyrimidine => 4-Amino-5-hydroxymethyl-2-methylpyrimidine diphosphate. Reaction R04509 (RVR_7485), as in step 7 of reaction sequence 1.
4. 4-Amino-5-hydroxymethyl-2-methylpyrimidine diphosphate + 4-Methyl-5-(2-phosphooxyethyl)thiazole => Thiamin monophosphate. 4-Amino-5-hydroxymethyl-2-methylpyrimidine diphosphate + 4-Methyl-5-(2-phosphooxyethyl)thiazole <=> Diphosphate + Thiamin monophosphate (R03223, EC 2.5.1.3). Catalysed by thiamine-phosphate pyrophosphorylase: RVR_2249.

## Further reactions
  Thiamin diphosphate => Thiamin triphosphate. Thiamin diphosphate + ADP <=> Thiamin triphosphate + AMP (R11319, EC 2.7.4.3). Catalysed by adenylate kinase: RVR_6233.
  D-Glyceraldehyde 3-phosphate + Pyruvate => 1-Deoxy-D-xylulose 5-phosphate. Pyruvate + D-Glyceraldehyde 3-phosphate <=> 1-Deoxy-D-xylulose 5-phosphate + CO2 (R05636, EC 2.2.1.7). Catalysed by 1-deoxy-D-xylulose-5-phosphate synthase: RVR_8551.
  [Enzyme]-cysteine + L-Cysteine => [Enzyme]-S-sulfanylcysteine. [Enzyme]-cysteine + L-Cysteine <=> [Enzyme]-S-sulfanylcysteine + L-Alanine (R07460, EC 2.8.1.7). Catalysed by cysteine desulfurase: RVR_2320.

This pathway is Thiamine metabolism - Actinacidiphila reveromycinica.
KEGG pathway arev00730
Class: Metabolism > Metabolism of cofactors and vitamins
